Gut microbiome atlas model msp_1296c: Steroid hormone biosynthesis
Organism: unclassified Ruminococcaceae (metagenomic species pangenome msp_1296c)
14 reactions.
The model file names no subsystems; reactions are grouped by the subsystem or pathway that their identifiers have in BiGG, VMH, KEGG or MetaCyc, so a group may be only a fragment of its pathway.

- NADPH + H+ + Progesterone => NADP + 5beta-Pregnane-3,20-dione in the cytosol. 3-Oxo-5beta-steroid:NADP+ delta4-oxidoreductase (EC 1.3.1.3, 1.3.99.6), no gene assigned.
- NADPH + H+ + Cortisol => NADP + 5beta-Pregnane-11beta,17alpha,21-triol-3,20-dione in the cytosol. 11beta,17alpha,21-Trihydroxy-5beta-pregnane-3,20-dione:NADP+ (EC 1.3.1.3), no gene assigned.
- NADP + 4,5beta-Dihydrocortisone <=> NADPH + H+ + Cortisone in the cytosol. 17alpha,21-dihydroxy-5beta-pregnane-3,11,20-trione:NADP+ (EC 1.3.1.3), no gene assigned.
- H2O + Dehydroepiandrosterone sulfate => Sulfate + H+ + DHA in the cytosol. 3beta-Hydroxyandrost-5-en-17-one 3-sulfate sulfohydrolase (EC 3.1.6.2), no gene assigned.
- Sulfate + Cholesterol <=> H2O + Cholesterol sulfate in the cytosol. Cholesterol-sulfate sulfohydrolase (EC 3.1.6.2), no gene assigned.
- Sulfate + Pregnenolone <=> H2O + Pregnenolone sulfate in the cytosol. Pregnenolone-sulfate sulfohydrolase (EC 3.1.6.2), no gene assigned.
- NADPH + H+ + Aldosterone => NADP + 11beta,21-Dihydroxy-3,20-oxo-5beta-pregnan-18-al in the cytosol. 11beta,21-Dihydroxy-3,20-oxo-5beta-pregnan-18-al:NADP+ (EC 1.3.1.3), no gene assigned.
- H2O + Estrone 3-sulfate => Sulfate + H+ + Estrone in the cytosol. Estrone 3-sulfate sulfohydrolase (EC 3.1.6.1), no gene assigned.
- NADH + H+ + Urocortisone => NAD + Cortolone in the cytosol. Cortolone:NAD+ oxidoreductase (EC 1.1.1.53), no gene assigned.
- NADH + H+ + Urocortisol => NAD + Cortol in the cytosol. Cortol:NAD+ oxidoreductase (EC 1.1.1.53), no gene assigned.
- NADH + H+ + 5beta-Pregnane-3alpha,21-diol-11,20-dione => NAD + 3alpha,20alpha,21-Trihydroxy-5beta-pregnane-11-one in the cytosol. 3alpha,20alpha,21-Trihydroxy-5beta-pregnane-11-one:NAD+ (EC 1.1.1.53), no gene assigned.
- NADH + H+ + 3alpha-Hydroxy-5beta-pregnane-20-one => NAD + Diol in the cytosol. Pregnanediol:NAD+ oxidoreductase (EC 1.1.1.53), no gene assigned.
- NADP + 5beta-Androstane-3,17-dione <=> NADPH + H+ + Androstenedione in the cytosol. 5beta-androstane-3,17-dione:NADP+ 4,5-oxidoreductase (EC 1.3.1.3), no gene assigned.
- NADP + 5beta-Dihydrotestosterone <=> NADPH + H+ + Testosterone in the cytosol. 5beta-dihydrotestosterone:NADP+ 4,5-oxidoreductase (EC 1.3.1.3), no gene assigned.